Pathway: Nonribosomal peptide structures - Devosia ginsengisoli
KEGG pathway dea01054
Organism: Devosia ginsengisoli (Prokaryotes > Bacteria > Alphaproteobacteria > Devosia)
The steps and any description are KEGG's general ones. This genome's genes are matched to them by orthology.
Class: Metabolism > Metabolism of terpenoids and polyketides

Genes:
FPZ08_12295: aspartate/glutamate racemase family protein [K01779; EC 5.1.1.13]
FPZ08_15540: aspartate/glutamate racemase family protein [K01779; EC 5.1.1.13]
